# Propanoate metabolism - Nanohaloarchaea archaeon SG9
KEGG pathway nac00640
Organism: Nanohaloarchaea archaeon SG9 (Prokaryotes > Archaea > Methanobacteriota > unclassified Nanohaloarchaea)
Projected from a reference pathway through KEGG orthologs, so not all of it need apply to this organism.
Class: Metabolism > Carbohydrate metabolism

Reactions
Propanoate <=> Propanoyl-CoA. ATP + Propanoate + CoA <=> ADP + Orthophosphate + Propanoyl-CoA (R00920, EC 6.2.1.13). Catalysed by acetate---CoA ligase (ADP-forming): AQV86_01215.
Enzyme N6-(dihydrolipoyl)lysine => Enzyme N6-(lipoyl)lysine. Enzyme N6-(dihydrolipoyl)lysine + NAD+ <=> Enzyme N6-(lipoyl)lysine + NADH + H+ (R07618, EC 1.8.1.4). Catalysed by dihydrolipoyl dehydrogenase: AQV86_01195.
Succinate <=> Succinyl-CoA. ATP + Succinate + CoA <=> ADP + Orthophosphate + Succinyl-CoA (R00405, EC 6.2.1.5). Catalysed by succinyl-CoA synthetase alpha subunit: AQV86_06050.
